A KEGG organism pathway
Organism: Microcoleus vaginatus (Prokaryotes > Bacteria > Cyanobacteriota > Microcoleus)
Genes are placed on KEGG's reference pathway by orthology. The organism may not use every step.

[Reaction sequence 1]
1) Pyruvate + Thiamin diphosphate => 2-(alpha-Hydroxyethyl)thiamine diphosphate. Pyruvate + Thiamin diphosphate <=> 2-(alpha-Hydroxyethyl)thiamine diphosphate + CO2 (R00014, EC 1.2.4.1). Catalysed by pyruvate dehydrogenase E1 component subunit alpha: pdhA (D0A34_27295); pyruvate dehydrogenase E1 component subunit beta: D0A34_15260.
2) 2-(alpha-Hydroxyethyl)thiamine diphosphate + Enzyme N6-(lipoyl)lysine <=> [Dihydrolipoyllysine-residue acetyltransferase] S-acetyldihydrolipoyllysine + Thiamin diphosphate (R03270, EC 1.2.4.1). Catalysed by pyruvate dehydrogenase E1 component subunit alpha: pdhA; pyruvate dehydrogenase E1 component subunit beta: D0A34_15260.
3) [Dihydrolipoyllysine-residue acetyltransferase] S-acetyldihydrolipoyllysine <=> Acetyl-CoA + Enzyme N6-(dihydrolipoyl)lysine. Acetyl-CoA + Enzyme N6-(dihydrolipoyl)lysine <=> CoA + [Dihydrolipoyllysine-residue acetyltransferase] S-acetyldihydrolipoyllysine (R02569, EC 2.3.1.12). Catalysed by pyruvate dehydrogenase E2 component (dihydrolipoyllysine-residue acetyltransferase): D0A34_23545.
Alternative to steps 1-3: Pyruvate => Acetyl-CoA. Pyruvate + CoA + NAD+ <=> Acetyl-CoA + CO2 + NADH + H+ (R00209, EC 1.2.1.104). Catalysed by pyruvate dehydrogenase E1 component subunit alpha: pdhA; pyruvate dehydrogenase E1 component subunit beta: D0A34_15260; dihydrolipoyl dehydrogenase: lpdA (D0A34_23130); pyruvate dehydrogenase E2 component (dihydrolipoyllysine-residue acetyltransferase): D0A34_23545.
4) Enzyme N6-(dihydrolipoyl)lysine <=> Enzyme N6-(lipoyl)lysine. Enzyme N6-(dihydrolipoyl)lysine + NAD+ <=> Enzyme N6-(lipoyl)lysine + NADH + H+ (R07618, EC 1.8.1.4). Catalysed by dihydrolipoyl dehydrogenase: lpdA.

[Reaction sequence 2]
1) Phosphoenolpyruvate + CO2 => Oxaloacetate. Orthophosphate + Oxaloacetate <=> H2O + Phosphoenolpyruvate + CO2 (R00345, EC 4.1.1.31). Catalysed by phosphoenolpyruvate carboxylase: D0A34_21300.
2) Oxaloacetate <=> (S)-Malate. (S)-Malate + NAD+ <=> Oxaloacetate + NADH + H+ (R00342, EC 1.1.1.37). Catalysed by malate dehydrogenase: mdh (D0A34_11550).

[Further reactions]
Acetyl phosphate <=> Acetate. ATP + Acetate <=> ADP + Acetyl phosphate (R00315, EC 2.7.2.1). Catalysed by acetate kinase: D0A34_02280.
Pyruvate <=> Phosphoenolpyruvate. ATP + Pyruvate + H2O <=> AMP + Phosphoenolpyruvate + Orthophosphate (R00199, EC 2.7.9.2). Catalysed by pyruvate, water dikinase: D0A34_25780, D0A34_04740, D0A34_11000.
Phosphoenolpyruvate => Pyruvate. ATP + Pyruvate <=> ADP + Phosphoenolpyruvate (R00200, EC 2.7.1.40). Catalysed by pyruvate kinase: pyk (D0A34_01700).
Acetate <=> Acetyl adenylate. ATP + Acetate <=> Diphosphate + Acetyl adenylate (R00316, EC 6.2.1.1). Catalysed by acetyl-CoA synthetase: acs (D0A34_15895).
Acetyl adenylate <=> Acetyl-CoA. Acetyl adenylate + CoA <=> AMP + Acetyl-CoA (R00236, EC 6.2.1.1). Catalysed by acetyl-CoA synthetase: acs.
Acetyl-CoA => Acetoacetyl-CoA. 2 Acetyl-CoA <=> CoA + Acetoacetyl-CoA (R00238, EC 2.3.1.9). Catalysed by acetyl-CoA C-acetyltransferase: D0A34_26815.
(S)-Malate <=> Pyruvate. (S)-Malate + NAD+ <=> Pyruvate + CO2 + NADH + H+ (R00214, EC 1.1.1.38). Catalysed by malate dehydrogenase (oxaloacetate-decarboxylating): D0A34_19005.
Acetyl-CoA => Malonyl-CoA. ATP + Acetyl-CoA + HCO3- <=> ADP + Orthophosphate + Malonyl-CoA (R00742, EC 6.4.1.2). Catalysed by acetyl-CoA carboxylase, biotin carboxylase subunit: accC (D0A34_18900); acetyl-CoA carboxylase carboxyl transferase subunit alpha: accA (D0A34_07465); acetyl-CoA carboxylase carboxyl transferase subunit beta: accD (D0A34_03860); acetyl-CoA carboxylase biotin carboxyl carrier protein: accB (D0A34_12130).
Acetyl-CoA => alpha-Isopropylmalate. alpha-Isopropylmalate + CoA <=> Acetyl-CoA + 3-Methyl-2-oxobutanoic acid + H2O (R01213, EC 2.3.3.13). Catalysed by 2-isopropylmalate synthase: cimA (D0A34_05415), D0A34_06005.
(R)-Lactate <=> Pyruvate. (R)-Lactate + NAD+ <=> Pyruvate + NADH + H+ (R00704, EC 1.1.1.28). Catalysed by D-lactate dehydrogenase: D0A34_22310.
Phosphoenolpyruvate => Pyruvate. Nucleoside triphosphate + Pyruvate <=> NDP + Phosphoenolpyruvate (R02320, EC 2.7.1.40). Catalysed by pyruvate kinase: pyk.
(S)-Malate <=> Fumarate. (S)-Malate <=> Fumarate + H2O (R01082, EC 4.2.1.2). Catalysed by fumarate hydratase, class II: D0A34_13415.
Ethanol <=> Acetaldehyde. Ethanol + NADP+ <=> Acetaldehyde + NADPH + H+ (R00746, EC 1.1.1.2). Catalysed by alcohol dehydrogenase (NADP+): D0A34_15645.
Acetaldehyde <=> Acetate. Acetaldehyde + NAD+ + H2O <=> Acetate + NADH + H+ (R00710, EC 1.2.1.3). Catalysed by aldehyde dehydrogenase (NAD+): D0A34_26610.
Ethanol <=> Acetaldehyde. Ethanol + NAD+ <=> Acetaldehyde + NADH + H+ (R00754, EC 1.1.1.1). Catalysed by S-(hydroxymethyl)glutathione dehydrogenase / alcohol dehydrogenase: D0A34_03505.
(R)-S-Lactoylglutathione => (R)-Lactate. (R)-S-Lactoylglutathione + H2O <=> Glutathione + (R)-Lactate (R01736, EC 3.1.2.6). Catalysed by hydroxyacylglutathione hydrolase: gloB (D0A34_02020).
(R)-S-Lactoylglutathione <=> Methylglyoxal. (R)-S-Lactoylglutathione <=> Glutathione + Methylglyoxal (R02530, EC 4.4.1.5). Catalysed by lactoylglutathione lyase: gloA (D0A34_01595).

This pathway is Pyruvate metabolism - Microcoleus vaginatus.
KEGG pathway mvag00620
Class: Metabolism > Carbohydrate metabolism

[Modules complete in this genome]
CAM (Crassulacean acid metabolism), dark (M00168)
Pyruvate oxidation, pyruvate => acetyl-CoA (M00307)
